Pathway: Protein processing in endoplasmic reticulum - Streptomyces actuosus
KEGG pathway sact04141
Organism: Streptomyces actuosus (Prokaryotes > Bacteria > Actinomycetota > Streptomyces)
Derived from the reference map by orthology, which does not show that the pathway is active here.
Only part of this genome's gene assignments is listed here.
Class: Genetic Information Processing > Folding, sorting and degradation

The endoplasmic reticulum (ER) is a subcellular organelle where proteins are folded with the help of lumenal chaperones. Newly synthesized peptides enter the ER via the sec61 pore and are glycosylated. Correctly folded proteins are packaged into transport vesicles that shuttle them to the Golgi complex. Misfolded proteins are retained within the ER lumen in complex with molecular chaperones. Proteins that are terminally misfolded bind to BiP and are directed toward degradation through the proteasome in a process called ER-associated degradation (ERAD). Accumulation of misfolded proteins in the ER causes ER stress and activates a signaling pathway called the unfolded protein response (UPR). In certain severe situations, however, the protective mechanisms activated by the UPR are not sufficient to restore normal ER function and cells die by apoptosis.

Genes
* DMT42_15095: heat-shock protein Hsp20 [K13993]
